MapMan bin: Carbohydrate metabolism > nucleotide sugar biosynthesis > UDP-D-galacturonic acid biosynthesis > salvage biosynthesis
Species: Medicago truncatula
Database: MapMan bin assignment (PLAZA 5.0)
Identifier: 3.13.4.2
Parent bin: Carbohydrate metabolism > nucleotide sugar biosynthesis > UDP-D-galacturonic acid biosynthesis
Child terms with annotated genes: Carbohydrate metabolism > nucleotide sugar biosynthesis > UDP-D-galacturonic acid biosynthesis > salvage biosynthesis > galacturonokinase (1)

Carbohydrate metabolism > nucleotide sugar biosynthesis > UDP-D-galacturonic acid biosynthesis > salvage biosynthesis > galacturonokinase (1):
Medtr8g101540
